L-tyrosine biosynthesis in Zygosaccharomyces bailii CLIB 213

Class: Amino-acid biosynthesis. Proteins placed by automatic annotation (unreviewed entries).

Sub-pathway: (4-hydroxyphenyl)pyruvate from prephenate (NADP(+) route)
Step 1 of 1: prephenate dehydrogenase (NADP(+)) (EC 1.3.1.13). Genes: BN860_09780g (A0A8J2T5L1)
  prephenate + NADP(+) = 3-(4-hydroxyphenyl)pyruvate + CO2 + NADPH [RHEA:21640]
